MapMan bin: Photosynthesis > photophosphorylation > chlororespiration > NADH dehydrogenase-like (NDH) complex > assembly and maintenance > Cpn60 chaperonin heterodimer
Species: Lactuca sativa
Database: MapMan bin assignment (PLAZA 5.0)
Identifier: 1.1.8.1.6.2
Parent bin: Photosynthesis > photophosphorylation > chlororespiration > NADH dehydrogenase-like (NDH) complex > assembly and maintenance
Child terms with annotated genes: Photosynthesis > photophosphorylation > chlororespiration > NADH dehydrogenase-like (NDH) complex > assembly and maintenance > Cpn60 chaperonin heterodimer > subunit alpha (4); Photosynthesis > photophosphorylation > chlororespiration > NADH dehydrogenase-like (NDH) complex > assembly and maintenance > Cpn60 chaperonin heterodimer > subunit beta (3)

Photosynthesis > photophosphorylation > chlororespiration > NADH dehydrogenase-like (NDH) complex > assembly and maintenance > Cpn60 chaperonin heterodimer > subunit alpha (4):
Lsat_1_v5_gn_1_63701, Lsat_1_v5_gn_2_63681, Lsat_1_v5_gn_2_99661, Lsat_1_v5_gn_2_99701

Photosynthesis > photophosphorylation > chlororespiration > NADH dehydrogenase-like (NDH) complex > assembly and maintenance > Cpn60 chaperonin heterodimer > subunit beta (3):
- Lsat_1_v5_gn_2_50361
- Lsat_1_v5_gn_5_134540
- Lsat_1_v5_gn_8_37600
